MapMan bin: Carbohydrate metabolism > nucleotide sugar biosynthesis > UDP-N-acetylglucosamine biosynthesis > salvage biosynthesis > N-acetylglucosamine kinase
Species: Arabidopsis thaliana
Database: MapMan bin assignment (PLAZA 5.0)
Identifier: 3.13.9.2.1
Parent bin: Carbohydrate metabolism > nucleotide sugar biosynthesis > UDP-N-acetylglucosamine biosynthesis > salvage biosynthesis

Genes assigned to this bin (1):
- AT1G30540 (Actin-like ATPase superfamily protein)
